One subsystem of EMBL GEMs Psychrobacter alimentarius PAMC 27889, a genome-scale metabolic model of Psychrobacter alimentarius PAMC 27889: 16 reactions and 14 genes.
The model file names no subsystems; reactions are grouped by the subsystem or pathway that their identifiers have in BiGG, VMH, KEGG or MetaCyc, so a group may be only a fragment of its pathway.

- Acetyl-CoA + L-Homoserine <=> CoA + O Acetyl L homoserine in the cytosol. Homoserine O trans acetylase (EC 2.3.1.31), encoded by metW [WP_062843852_1] and WP_084387231.1.
- Hydrogen sulfide + O Acetyl L homoserine => Acetate + H+ + L-Homocysteine in the cytosol. O acetylhomoserine  thiol  lyase (EC 2.5.1.49), encoded by A3K91_RS08915 [WP_062844941_1] or A3K91_RS12280 [WP_062845524_1].
- S-Adenosyl-L-homocysteine + H2O <=> Adenosine + L-Homocysteine in the cytosol. Adenosylhomocysteinase (EC 3.3.1.1), encoded by ahcY [WP_062844663_1].
- L-Homocysteine + L-Serine => L-Cystathionine + H2O in the cytosol. Cystathionine beta synthase (EC 4.2.1.22), no gene assigned.
- L-Cystathionine + H2O => L-Homocysteine + Ammonium + Pyruvate in the cytosol. Cystathionine b-lyase (EC 4.4.1.8), encoded by WP_084387204.1.
- S-Adenosyl-L-methionine + L-Homocysteine => S-Adenosyl-L-homocysteine + H+ + L-Methionine in the cytosol. Homocysteine S-methyltransferase (EC 2.1.1.10), encoded by WP_084387387.1.
- S-Adenosyl-L-methionine + Cytosine <=> S-Adenosyl-L-homocysteine + H+ + 5-Methylcytosine in the cytosol. Cytosine 5 methyltransferase (EC 2.1.1.37), no gene assigned.
- ATP + H2O + L-Methionine => S-Adenosyl-L-methionine + Phosphate + Diphosphate in the cytosol. Methionine adenosyltransferase (EC 2.5.1.6), encoded by metK [WP_062844897_1].
- H2O + L-Methionine => 2-Oxobutanoate + Ammonium + Methanethiol in the cytosol. Methionine g lyase (EC 4.4.1.11), encoded by A3K91_RS08915 [WP_062844941_1].
- Hydrogen peroxide + L-Methionine => H2O + L-Methionine Sulfoxide in the cytosol. Methionine oxidation (spontaneous), spontaneous (no gene).
- L-Methionine Sulfoxide + Reduced thioredoxin => H2O + L-Methionine + Oxidized thioredoxin in the cytosol. L-methionine-S-oxide reductase (EC 1.8.4.14), encoded by msrAB [WP_062844325_1] or msrA [WP_062845562_1] or (trxC [WP_062845397_1] and msrA [WP_062845562_1]) or (msrA [WP_062845562_1] and trxA [WP_062845604_1]).
- Hydrogen peroxide + L-Methionine => H2O + L-methionine-R-sulfoxide in the cytosol. Methionine oxidation 2 (spontaneous), spontaneous (no gene).
- L-methionine-R-sulfoxide + Reduced thioredoxin => H2O + L-Methionine + Oxidized thioredoxin in the cytosol. L-methionine-R-sulfoxide reductase (EC 1.8.4.14), encoded by msrAB [WP_062844325_1] or msrB [WP_062845038_1].
- 5-Methyltetrahydrofolate + L-Homocysteine => H+ + L-Methionine + 5,6,7,8-Tetrahydrofolate in the cytosol. Methionine synthase (EC 2.1.1.13), encoded by metH [WP_062845826_1].
- 5-Methyltetrahydrofolate + L-Homocysteine => L-Methionine + 5,6,7,8-Tetrahydrofolate in the cytosol. METS (EC 2.1.1.13), encoded by metH [WP_062845826_1].
- L-Homoserine + Succinyl-CoA => CoA + O-Succinyl-L-homoserine in the cytosol. Homoserine O-succinyltransferase (EC 2.3.1.46), no gene assigned.

Subsystem: Methionine Metabolism